Heme O biosynthesis in Christiangramia aestuarii

Class: Porphyrin-containing compound metabolism. Proteins placed by automatic annotation (unreviewed entries).

Sub-pathway: heme O from protoheme
Step 1 of 1: heme o synthase (EC 2.5.1.141). Genes: cyoE (FLP08_06140, A0A7K1LMW0)
  heme b + (2E,6E)-farnesyl diphosphate + H2O = Fe(II)-heme o + diphosphate [RHEA:28070]
